Organism: Lachnellula cervina. Proteins placed by automatic annotation (unreviewed entries).

Sub-pathway: L-kynurenine from L-tryptophan
Step 2 of 2: arylformamidase (EC 3.5.1.9). Genes: BNA7 (LCER1_G005677, A0A7D8YL93)
  N-formyl-L-kynurenine + H2O = L-kynurenine + formate + H(+) [RHEA:13009]

Pathway: L-tryptophan degradation via kynurenine pathway (amino-acid degradation) in Lachnellula cervina.
